Clusters of the STRING functional association network
Organism: Cajanus cajan

2-oxoglutarate metabolic process, and Alanine metabolism: KK1_034906, KK1_014681, KK1_020438, KK1_020448, KK1_050354
Integrase zinc-binding domain: KK1_049186, KK1_034983, KK1_034182, KK1_005636, KK1_007061
Mixed, incl. Reverse transcriptase, RNase H-like domain: KK1_047950, KK1_031339, KK1_028901, KK1_024425, KK1_003164, KK1_011624, KK1_009042, KK1_021407, KK1_049464, KK1_049656
Reverse transcriptase, RNase H-like domain: KK1_047950, KK1_028901, KK1_021407, KK1_049464, KK1_049656
Uncharacterized: KK1_031339, KK1_024425, KK1_003164, KK1_011624, KK1_009042
Malate synthase, and ICL/PEPM domain: KK1_041840, KK1_039501, KK1_032726, KK1_019680, KK1_011541, KK1_011571
Reverse transcriptase/retrotransposon-derived protein, RNase H-like domain, and Viral movement protein: KK1_048298, KK1_045727, KK1_045061, KK1_044022, KK1_040913, KK1_038628, KK1_038713, KK1_037110, KK1_036714, KK1_036524, KK1_035341, KK1_034844, KK1_034094, KK1_034102, KK1_034067, KK1_032606, KK1_031229, KK1_031069, KK1_028401, KK1_028273, KK1_026157, KK1_025327, KK1_025269, KK1_002452, KK1_002496, KK1_002662, KK1_002865, KK1_003935, KK1_003939, KK1_014152, KK1_014508, KK1_015396, KK1_015722, KK1_023307, KK1_023364, KK1_018012, KK1_018022, KK1_018321, KK1_018944, KK1_011533, KK1_012408, KK1_012659, KK1_012714, KK1_013493, KK1_021517, KK1_008804, KK1_009705, KK1_010099, KK1_004853, KK1_005131, KK1_005286, KK1_005556, KK1_006360, KK1_006729, KK1_007063, KK1_008031, KK1_020814, KK1_020766, KK1_020875, KK1_047300
Reverse transcriptase/retrotransposon-derived protein, RNase H-like domain, and Viral movement protein: KK1_048298, KK1_045727, KK1_045061, KK1_044022, KK1_040913, KK1_038628, KK1_038713, KK1_036714, KK1_036524, KK1_035341, KK1_034844, KK1_034094, KK1_034102, KK1_034067, KK1_032606, KK1_031229, KK1_031069, KK1_028273, KK1_026157, KK1_025327, KK1_025269, KK1_002452, KK1_002496, KK1_002662, KK1_002865, KK1_003935, KK1_003939, KK1_014152, KK1_014508, KK1_015396, KK1_023307, KK1_023364, KK1_018012, KK1_018022, KK1_018321, KK1_018944, KK1_012408, KK1_012659, KK1_012714, KK1_013493, KK1_021517, KK1_008804, KK1_009705, KK1_010099, KK1_004853, KK1_005131, KK1_005286, KK1_005556, KK1_006360, KK1_006729, KK1_007063, KK1_020814, KK1_020766, KK1_020875, KK1_047300
Reverse transcriptase/retrotransposon-derived protein, RNase H-like domain, and Reverse transcriptase domain: KK1_045727, KK1_044022, KK1_040913, KK1_038713, KK1_036714, KK1_036524, KK1_035341, KK1_034102, KK1_032606, KK1_031229, KK1_028273, KK1_026157, KK1_025327, KK1_002662, KK1_002865, KK1_003935, KK1_003939, KK1_015396, KK1_023307, KK1_023364, KK1_018012, KK1_018022, KK1_018321, KK1_012408, KK1_012659, KK1_012714, KK1_008804, KK1_009705, KK1_010099, KK1_004853, KK1_005556, KK1_006360, KK1_006729, KK1_007063, KK1_020814, KK1_020766, KK1_020875, KK1_047300
Reverse transcriptase/retrotransposon-derived protein, RNase H-like domain, and Reverse transcriptase domain: KK1_045727, KK1_044022, KK1_040913, KK1_038713, KK1_036524, KK1_035341, KK1_034102, KK1_032606, KK1_026157, KK1_025327, KK1_002662, KK1_002865, KK1_003935, KK1_003939, KK1_015396, KK1_023364, KK1_018012, KK1_018022, KK1_018321, KK1_012408, KK1_012659, KK1_012714, KK1_008804, KK1_010099, KK1_004853, KK1_005556, KK1_006360, KK1_006729, KK1_007063, KK1_020814, KK1_020766, KK1_020875
H2C2 zinc finger, and Reverse transcriptase/retrotransposon-derived protein, RNase H-like domain: KK1_045727, KK1_044022, KK1_040913, KK1_038713, KK1_036524, KK1_035341, KK1_034102, KK1_032606, KK1_026157, KK1_002662, KK1_002865, KK1_003939, KK1_015396, KK1_018022, KK1_018321, KK1_012408, KK1_012659, KK1_012714, KK1_008804, KK1_010099, KK1_004853, KK1_005556, KK1_006360, KK1_007063, KK1_020814, KK1_020766, KK1_020875
H2C2 zinc finger, and Reverse transcriptase/retrotransposon-derived protein, RNase H-like domain: KK1_045727, KK1_044022, KK1_040913, KK1_038713, KK1_036524, KK1_035341, KK1_034102, KK1_032606, KK1_026157, KK1_002865, KK1_015396, KK1_018022, KK1_018321, KK1_012408, KK1_012659, KK1_008804, KK1_010099, KK1_005556, KK1_007063, KK1_020766, KK1_020875
H2C2 zinc finger, and Reverse transcriptase/retrotransposon-derived protein, RNase H-like domain: KK1_045727, KK1_044022, KK1_038713, KK1_036524, KK1_035341, KK1_032606, KK1_026157, KK1_002865, KK1_012408, KK1_012659, KK1_010099, KK1_005556, KK1_007063
H2C2 zinc finger, and Reverse transcriptase/retrotransposon-derived protein, RNase H-like domain: KK1_045727, KK1_044022, KK1_038713, KK1_036524, KK1_035341, KK1_032606, KK1_012408, KK1_012659
Uncharacterized: KK1_026157, KK1_002865, KK1_010099, KK1_005556, KK1_007063
Uncharacterized: KK1_034102, KK1_015396, KK1_018022, KK1_020766, KK1_020875
Uncharacterized: KK1_025327, KK1_003935, KK1_023364, KK1_018012, KK1_006729
Uncharacterized: KK1_036714, KK1_031229, KK1_023307, KK1_009705, KK1_047300
Viral movement protein, and Reverse transcriptase/retrotransposon-derived protein, RNase H-like domain: KK1_048298, KK1_045061, KK1_038628, KK1_034844, KK1_034094, KK1_034067, KK1_031069, KK1_025269, KK1_002452, KK1_014508, KK1_018944, KK1_013493, KK1_021517, KK1_005131, KK1_005286
Mixed, incl. Viral movement protein, and Reverse transcriptase, RNase H-like domain: KK1_048298, KK1_038628, KK1_034844, KK1_034094, KK1_002452, KK1_014508, KK1_018944, KK1_021517, KK1_005131, KK1_005286
Uncharacterized: KK1_038628, KK1_034844, KK1_002452, KK1_021517, KK1_005286
Reverse transcriptase/retrotransposon-derived protein, RNase H-like domain: KK1_035969, KK1_033812, KK1_001798, KK1_015010, KK1_012028, KK1_013467, KK1_022448, KK1_010763, KK1_011168, KK1_005834, KK1_007280, KK1_049426
Uncharacterized: KK1_001798, KK1_015010, KK1_012028, KK1_022448, KK1_007280
Uncharacterized: KK1_035969, KK1_033812, KK1_013467, KK1_005834, KK1_049426
Phosphoenolpyruvate carboxylase, and Phosphatidylethanolamine-binding, conserved site: KK1_037942, KK1_037966, KK1_034645, KK1_032556, KK1_031871, KK1_025033, KK1_024667, KK1_014855, KK1_016515, KK1_005160, KK1_007218
Phosphoenolpyruvate carboxylase, and Phosphatidylethanolamine-binding, conserved site: KK1_037942, KK1_031871, KK1_024667, KK1_014855, KK1_016515, KK1_005160
Retroviral aspartyl protease, and Reverse transcriptase domain: KK1_048529, KK1_048044, KK1_046979, KK1_046854, KK1_045533, KK1_044917, KK1_044566, KK1_044188, KK1_043880, KK1_043751, KK1_042884, KK1_040281, KK1_039949, KK1_039539, KK1_039036, KK1_038789, KK1_038335, KK1_037781, KK1_037746, KK1_034820, KK1_034693, KK1_031708, KK1_031244, KK1_029152, KK1_028531, KK1_028234, KK1_026444, KK1_025837, KK1_024825, KK1_000874, KK1_001366, KK1_014584, KK1_014599, KK1_014801, KK1_014794, KK1_023499, KK1_023517, KK1_017923, KK1_012428, KK1_022600, KK1_004714, KK1_005617, KK1_005675, KK1_006353, KK1_006422, KK1_006593, KK1_007200, KK1_048949, KK1_049465, KK1_048658, KK1_049577, KK1_049128, KK1_049100, KK1_047361
Mostly uncharacterized, incl. Retroviral aspartyl protease, and Ty3 transposon capsid-like protein: KK1_048529, KK1_046979, KK1_046854, KK1_045533, KK1_044917, KK1_044566, KK1_044188, KK1_043880, KK1_043751, KK1_042884, KK1_039949, KK1_039539, KK1_038789, KK1_038335, KK1_037781, KK1_037746, KK1_034820, KK1_034693, KK1_031708, KK1_029152, KK1_028531, KK1_028234, KK1_026444, KK1_025837, KK1_024825, KK1_000874, KK1_014584, KK1_014599, KK1_014801, KK1_023499, KK1_017923, KK1_004714, KK1_005617, KK1_005675, KK1_006422, KK1_006593, KK1_007200, KK1_048949, KK1_049465, KK1_048658, KK1_049577, KK1_049128, KK1_049100, KK1_047361
Mixed, incl. Aspartic peptidase, active site, and Retroviral aspartyl protease: KK1_046854, KK1_045533, KK1_044917, KK1_044188, KK1_043880, KK1_043751, KK1_039949, KK1_038789, KK1_037781, KK1_037746, KK1_034820, KK1_034693, KK1_031708, KK1_029152, KK1_028234, KK1_026444, KK1_025837, KK1_024825, KK1_000874, KK1_014584, KK1_023499, KK1_017923, KK1_004714, KK1_005617, KK1_006593, KK1_007200, KK1_048949, KK1_048658, KK1_049577, KK1_049128, KK1_049100, KK1_047361
Ty3 transposon capsid-like protein, and Reverse transcriptase domain: KK1_045533, KK1_043880, KK1_039949, KK1_038789, KK1_037781, KK1_034693, KK1_031708, KK1_025837, KK1_024825, KK1_000874, KK1_023499, KK1_005617, KK1_006593, KK1_048658, KK1_049128, KK1_049100, KK1_047361
Mixed, incl. Aspartic peptidase, active site: KK1_034693, KK1_023499, KK1_006593, KK1_048658, KK1_047361
Uncharacterized: KK1_045533, KK1_043880, KK1_039949, KK1_031708, KK1_000874
Retroviral aspartyl protease, and Zinc finger, CCHC-type: KK1_046854, KK1_044917, KK1_044188, KK1_037746, KK1_026444, KK1_014584, KK1_004714, KK1_007200, KK1_048949, KK1_049577
Uncharacterized: KK1_046854, KK1_044917, KK1_044188, KK1_007200, KK1_049577
Mixed, incl. Retroviral aspartyl protease, and Retroviral aspartyl protease: KK1_048529, KK1_046979, KK1_044566, KK1_042884, KK1_039539, KK1_038335, KK1_028531, KK1_014599, KK1_014801, KK1_005675, KK1_006422, KK1_049465
Mostly uncharacterized, incl. Retroviral aspartyl protease: KK1_048529, KK1_042884, KK1_039539, KK1_028531, KK1_014599, KK1_014801, KK1_005675
Mixed, incl. Chromo domain, and Aspartic peptidase, active site: KK1_048044, KK1_040281, KK1_039036, KK1_031244, KK1_001366, KK1_014794, KK1_023517, KK1_012428, KK1_022600, KK1_006353
Mixed, incl. Chromo domain: KK1_040281, KK1_031244, KK1_001366, KK1_012428, KK1_022600
Respiratory chain complex II assembly, and protein-FAD linkage: KK1_039384, KK1_028972, KK1_025412, KK1_015157, KK1_018863
Purine metabolism: KK1_047023, KK1_045867, KK1_042698, KK1_042416, KK1_040365, KK1_038516, KK1_036107, KK1_035579, KK1_035151, KK1_031153, KK1_029605, KK1_029191, KK1_027404, KK1_027133, KK1_024887, KK1_000497, KK1_001615, KK1_003173, KK1_004492, KK1_013805, KK1_023113, KK1_016297, KK1_016793, KK1_017840, KK1_017939, KK1_018324, KK1_011537, KK1_011554, KK1_012870, KK1_013312, KK1_013327, KK1_013509, KK1_022428, KK1_009316, KK1_009632, KK1_009758, PURA, KK1_010070, KK1_010124, KK1_005412, KK1_005459, KK1_006893, KK1_007950, KK1_049816
